Organism: Bos taurus

Inferred computationally, by protein orthology, from the curated human pathway; names of forms and residue numbers follow that pathway's proteins.

Steps in order:

(1) CASP5 binds LPS micelles
Inputs: LPS micelles [bacterial outer membrane vesicle] + CASP13 (CASP4)(1-434) [cytosol]
Outputs: CASP5(1-434):LPS micelles [cytosol]
Where:
  LPS micelles = lipopolysaccharide
  CASP5(1-434):LPS micelles = complex of CASP13 (CASP4)(1-434), LPS micelles
PMID: 30694581, 30696842, 25119034, 38785927, 27383986, 29177860, 38103201, 26375003, 27281216, 26508369, 27418190, 27339137, 35155966, 26375259, 30003588, 28409545, 38837391
Followed by: step 2

(2) CASP5 dimerizes
Inputs: CASP13 (CASP4)(1-434) + CASP5(1-434):LPS micelles
Outputs: 2xCASP5:LPS micelles
Location: cytosol
Where:
  2xCASP5:LPS micelles = complex of 2 CASP13 (CASP4)(1-434), LPS micelles
PMID: 35080918, 25119034, 12620239, 26750439
Followed by: step 3

(3) CASP5 autocatalysis on LPS micelles
Inputs: 2xCASP5:LPS micelles [cytosol]
Outputs: LPS micelles [bacterial outer membrane vesicle] + activated CASP5 [cytosol]
Enzyme or catalyst: 2xCASP5:LPS micelles [cytosol], cysteine-type endopeptidase activity (active unit: CASP13 (CASP4)(1-434)) (EC 3.4.22.-)
Where:
  activated CASP5 = complex of 2 CASP5(137-327):CASP5(347-434)
  CASP5(137-327):CASP5(347-434) = complex of CASP13 (CASP4)(347-434), CASP13 (CASP4)(137-327)
PMID: 37993714, 35080918, 25119034, 26750439, 37558421, 27383986, 29177860, 38103201, 37074641, 26375003, 27281216, 26508369, 27418190, 27339137, 37993712, 26375259, 32109412, 38837391
Leads on, in another pathway, to: CASP5 cleaves IL1B at D27; CASP5 cleaves IL18 at D36; CASP5 cleaves GSDMD

Genes (1): CASP4

Name of the pathway: CASP5 inflammasome assembly
Reactome R-BTA-9948011; GO: non-canonical inflammasome complex assembly (GO:0160075)

Parent pathway: Activation of inflammatory caspases

PMID: 30694581, 37993714, 25119034, 16893518, 38785927, 32541830, 27383986, 29177860, 32581219, 38103201, 26375003, 27281216, 26508369, 27418190, 27339137, 35155966, 26375259, 38936554, 36776855, 10986288, 30003588, 28409545, 38837391